vitamin E biosynthesis (tocotrienols)

Organism: Linum usitatissimum
Source: FlaxCyc enzyme list, placed on PMN pathways by enzyme name (computationally predicted pathway/genome database)

Reaction steps:
1. geranylgeranyl diphosphate + homogentisate + H+ => diphosphate + 2-methyl-6-geranylgeranyl-1,4-benzoquinol + CO2 (EC 2.5.1.116; RXN-14929)
   no enzyme is linked to this step in the database
2. 2-methyl-6-geranylgeranyl-1,4-benzoquinol => δ-tocotrienol (EC 5.5.1.24; RXN-14921)
   enzyme: delta-tocotrienol cyclase, encoded by LUS10011696.G, LUS10009501.G
3. S-adenosyl-L-methionine + δ-tocotrienol => S-adenosyl-L-homocysteine + β-tocotrienol + H+ (EC 2.1.1.95; RXN-14919)
   enzyme: delta-tocotrienol methyltransferase, encoded by LUS10029736.G, LUS10039385.G, LUS10042197.G, LUS10020357.G, LUS10018954.G, LUS10006626.G, LUS10009537.G, LUS10042767.G
4. S-adenosyl-L-methionine + 2-methyl-6-geranylgeranyl-1,4-benzoquinol => S-adenosyl-L-homocysteine + 2,3-dimethyl-6-geranylgeranyl-1,4-benzoquinol + H+ (EC 2.1.1.295; RXN-14917)
   enzyme: 2-methyl-6-geranylgeranyl-1,4-benzoquinol methyltransferase, encoded by LUS10003095.G, LUS10018747.G, LUS10017673.G, LUS10033614.G, LUS10024832.G, LUS10014711.G, LUS10004090.G
   follows step 1
5. 2,3-dimethyl-6-geranylgeranyl-1,4-benzoquinol => γ-tocotrienol (EC 5.5.1.24; RXN-14922)
   enzyme: gamma-tocotrienol cyclase, encoded by LUS10011696.G, LUS10009501.G
6. S-adenosyl-L-methionine + γ-tocotrienol => S-adenosyl-L-homocysteine + α-tocotrienol + H+ (EC 2.1.1.95; RXN-14918)
   enzyme: gamma-tocotrienol methyltransferase, encoded by LUS10029736.G, LUS10039385.G, LUS10042197.G, LUS10020357.G, LUS10018954.G, LUS10006626.G, LUS10009537.G, LUS10042767.G

Genes (17): LUS10011696.G, LUS10009501.G, LUS10029736.G, LUS10039385.G, LUS10042197.G, LUS10020357.G, LUS10018954.G, LUS10006626.G, LUS10009537.G, LUS10042767.G, LUS10003095.G, LUS10018747.G, LUS10017673.G, LUS10033614.G, LUS10024832.G, LUS10014711.G, LUS10004090.G

Identifier: PWY-7436
Synonyms: tocotrienol biosynthesis
Pathway class: Quinol and Quinone Biosynthesis; Vitamin Biosynthesis
Linked pathways: geranylgeranyl diphosphate -> geranylgeranyl diphosphate biosynthesis; homogentisate -> L-phenylalanine biosynthesis III (cytosolic, plants) -> 4-hydroxyphenylpyruvate biosynthesis
Evidence in the reference record: experimental
References: PMID 8827691, 23733887, 12897790, 8464850, 21223386, 22763462, 18810749, 17110122, 526275

Summary (from the reference record of this pathway):
The term vitamin E (tocochromenols) is a collective term for the eight forms of tocotrienols and tocopherols, each existing as α, β, γ, and δ species. Structurally tocotrienols and tocopherols differ only in the degree of unsaturation of their side-chain. The tocotrienol chain comprises three trans-double bonds, whereas the tocopherol chain is fully saturated. In addition, the α, β, γ, and δ species of both compound groups vary in the methylation pattern of the chromanol ring [PMID 12897790]. The tocotrienols are mostly found in monocots and a few dicots [PMID 17110122] whereas tocopherols are wider spread in the plant kingdom and dominate in the dicots [PMID 8827691]. Tocotrienols are known as potent antioxidant and because of that have been appreciated for their nutritive value in human food and animal fodder [PMID 8464850]. Moreover, health-promoting assets of tocotrienols such as anticancer properties [PMID 22095072] made this compound group commercially interesting as nutraceuticals. The biosynthetic pathway of tocotrienols (this pathway) only differs in one step from the biosynthesis of tocopherols (see vitamin E biosynthesis (tocopherols)). The first committed step of the pathway catalyzed by the homogentisate geranylgeranyl transferase (HGGT) is characterized by the high acceptance of geranylgeranyl diphosphate over the similar phytyl diphosphate which leads the way into tocopherol biosynthesis [PMID 12897790, 21223386]. All other enzymes after this step, i.e. tocopherol cyclases [PMID 18810749, 23733887] and tocopherol methyltransferases [PMID 22763462] can work with either one of the precursors and produce either tocotrienols, tocopherols or a mixture of both. This could also be demonstrated by introducing barley HGGT to species which do not produce tocotrienols, e.g. Arabidopsis, corn and tobacco. As a result of the transformation the transgenic plants produced predominantly tocotrienols and enhanced the overall production of vitamin E in those species [PMID 12897790, 21223386, 18810749, 526275].
